Vesicle trafficking > post-Golgi trafficking > vesicle tethering > TRAPP-II complex-specific components > component TRAPPC13
Spirodela polyrhiza, MapMan bin assignment (PLAZA 5.0)

Identifier: 22.3.4.6.4
Parent bin: Vesicle trafficking > post-Golgi trafficking > vesicle tethering > TRAPP-II complex-specific components

Genes assigned to this bin (1):
- Spipo1G0038400
